# Spipo13G0017600 targets

Organism: Spirodela polyrhiza
Source: PlantRegMap
Method: promoter scan with the factor's binding motif, no further support

Genes with the motif in their promoter (196):
Spipo0G0006300, Spipo0G0059100, Spipo0G0066700, Spipo0G0069500, Spipo0G0099100, Spipo0G0100700, Spipo0G0110900, Spipo0G0114500, Spipo0G0114600, Spipo0G0117700, Spipo0G0123500, Spipo0G0127200, Spipo0G0150000, Spipo0G0151600, Spipo0G0163200, Spipo0G0168800, Spipo0G0178000, Spipo0G0181100, Spipo0G0187200, Spipo10G0003700, Spipo10G0006500, Spipo10G0006700, Spipo10G0008500, Spipo10G0037000, Spipo10G0045800,
Spipo11G0005100, Spipo11G0013000, Spipo11G0021300, Spipo11G0033700, Spipo11G0035200, Spipo11G0047700, Spipo11G0048300, Spipo11G0063800, Spipo12G0005000, Spipo12G0011400, Spipo12G0032200, Spipo12G0032300, Spipo12G0057500, Spipo13G0022400, Spipo13G0030900, Spipo13G0035800, Spipo13G0045700, Spipo13G0051700, Spipo13G0053000, Spipo13G0053200, Spipo14G0013000, Spipo14G0038500, Spipo14G0043800, Spipo14G0044200, Spipo14G0044400,
Spipo15G0003900, Spipo16G0004200, Spipo16G0011200, Spipo16G0022500, Spipo16G0024800, Spipo16G0025300, Spipo16G0039700, Spipo16G0039900, Spipo17G0035100, Spipo17G0036400, Spipo18G0002200, Spipo18G0006500, Spipo18G0027100, Spipo19G0002400, Spipo19G0008200, Spipo19G0014100, Spipo19G0027000, Spipo19G0031000, Spipo1G0006400, Spipo1G0012400, Spipo1G0020400, Spipo1G0027100, Spipo1G0031500, Spipo1G0038400, Spipo1G0043200,
Spipo1G0055000, Spipo1G0056300, Spipo1G0079000, Spipo1G0079100, Spipo1G0079600, Spipo1G0087800, Spipo1G0103100, Spipo1G0104300, Spipo1G0106000, Spipo20G0005500, Spipo20G0009700, Spipo20G0020100, Spipo20G0026300, Spipo20G0028800, Spipo21G0017200, Spipo21G0024700, Spipo21G0032700, Spipo21G0034500, Spipo22G0023800, Spipo22G0026100, Spipo22G0033700, Spipo22G0034900, Spipo23G0004400, Spipo23G0015700, Spipo23G0025700,
Spipo23G0026000, Spipo23G0030900, Spipo24G0002100, Spipo24G0004900, Spipo24G0017400, Spipo24G0023900, Spipo25G0013800, Spipo25G0016000, Spipo25G0016400, Spipo25G0018900, Spipo26G0015800, Spipo27G0000600, Spipo28G0017900, Spipo28G0023900, Spipo29G0024100, Spipo2G0028300, Spipo2G0038400, Spipo2G0049300, Spipo2G0056400, Spipo2G0104300, Spipo2G0106000, Spipo2G0112100, Spipo2G0119900, Spipo2G0122400, Spipo30G0006200,
Spipo31G0002700, Spipo31G0003400, Spipo31G0004000, Spipo31G0005000, Spipo3G0020300, Spipo3G0024600, Spipo3G0026700, Spipo3G0039400, Spipo3G0040000, Spipo3G0043900, Spipo3G0049800, Spipo3G0051900, Spipo3G0054300, Spipo3G0057700, Spipo3G0058200, Spipo3G0060600, Spipo3G0061500, Spipo3G0061900, Spipo3G0069000, Spipo3G0077300, Spipo3G0084000, Spipo3G0086800, Spipo3G0105900, Spipo3G0109000, Spipo3G0112400,
Spipo4G0003200, Spipo4G0013200, Spipo4G0016600, Spipo4G0020700, Spipo4G0027600, Spipo4G0031200, Spipo4G0064600, Spipo4G0064800, Spipo4G0066300, Spipo4G0074300, Spipo4G0079300, Spipo4G0089100, Spipo5G0014200, Spipo5G0019100, Spipo5G0027500, Spipo5G0031400, Spipo5G0034400, Spipo5G0041200, Spipo5G0053500, Spipo6G0015100, Spipo6G0020800, Spipo6G0035100, Spipo6G0050500, Spipo7G0007100, Spipo7G0007800,
Spipo7G0007900, Spipo7G0013700, Spipo7G0018500, Spipo7G0018700, Spipo7G0032600, Spipo7G0033300, Spipo8G0019500, Spipo8G0024700, Spipo8G0026900, Spipo8G0032800, Spipo8G0035900, Spipo8G0037100, Spipo8G0058200, Spipo8G0062200, Spipo9G0007100, Spipo9G0007900, Spipo9G0017800, Spipo9G0020800, Spipo9G0038100, Spipo9G0045300, Spipo9G0061400
